MapMan bin: Protein modification > cysteine disulfide formation > endoplasmic reticulum > protein disulfide isomerase (PDI-M)
Species: Oropetium thomaeum
Database: MapMan bin assignment (PLAZA 5.0)
Identifier: 18.12.1.2
Parent bin: Protein modification > cysteine disulfide formation > endoplasmic reticulum

Genes assigned to this bin (1):
- Ot_Chr2_g05717
